Cell cycle organisation > mitosis and meiosis > sister chromatid separation > cohesin regulator complex > component SMC1/TTN8
Oryza sativa ssp. indica, MapMan bin assignment (PLAZA 5.0)

Identifier: 13.3.4.1.1
Parent bin: Cell cycle organisation > mitosis and meiosis > sister chromatid separation > cohesin regulator complex

Genes assigned to this bin (1):
- OsR498G1222190800.01
